A KEGG organism pathway
Organism: Sturnira hondurensis (Eukaryotes > Animals > Mammals > Chiroptera)
Genes are placed on KEGG's reference pathway by orthology. The organism may not use every step.

[Reaction sequence 1 (genes listed for only part of it)]
1) D-Glucose 1-phosphate => UDP-glucose. UTP + D-Glucose 1-phosphate <=> Diphosphate + UDP-glucose (R00289, EC 2.7.7.9). Catalysed by UTP--glucose-1-phosphate uridylyltransferase: UGP2 (118988435).
2) UDP-glucose => UDP-glucuronate. UDP-glucose + H2O + 2 NAD+ <=> UDP-glucuronate + 2 NADH + 2 H+ (R00286, EC 1.1.1.22). Catalysed by UDPglucose 6-dehydrogenase: UGDH (118999634).
3) UDP-glucuronate <=> beta-D-Glucuronoside. UDP-glucuronate + ROH <=> UDP + beta-D-Glucuronoside (R01383, EC 2.4.1.17). Catalysed by glucuronosyltransferase: 118978260, UGT2A1 (118978261), 118978262, 118978916, 118984145, 118984162, 119001013, 119003045.
4) beta-D-Glucuronoside => D-Glucuronate. H2O + beta-D-Glucuronoside <=> D-Glucuronate + Alcohol (R01478, EC 3.2.1.31). Catalysed by beta-glucuronidase: GUSB (118976265); klotho: KL (118994851).
5) D-Glucuronate <=> L-Gulonate. L-Gulonate + NADP+ <=> D-Glucuronate + NADPH + H+ (R01481, EC 1.1.1.2). Catalysed by alcohol dehydrogenase (NADP+): AKR1A1 (118982441), 118988281.
6) L-Gulonate <=> L-Gulono-1,4-lactone. L-Gulono-1,4-lactone + H2O <=> L-Gulonate (R02933, EC 3.1.1.17). Catalysed by gluconolactonase: RGN (118998288).
7) L-Gulono-1,4-lactone => Ascorbate. Reaction R03184 then R00647 or R10053. No gene is listed for this step.

[Further reactions]
- myo-Inositol => D-Glucuronate. myo-Inositol + Oxygen <=> D-Glucuronate + H2O (R01184, EC 1.13.99.1). Catalysed by inositol oxygenase: MIOX (118988834).
- UDP-glucuronate => D-Glucuronate. UDP-glucuronate + H2O <=> UDP + D-Glucuronate (R08615, EC 2.4.1.17). Catalysed by glucuronosyltransferase: 118978260, UGT2A1, 118978262, 118978916, 118984145, 118984162, 119001013, 119003045.
- D-Glucuronolactone <=> D-Glucarate. D-Glucuronolactone + NAD+ + 2 H2O <=> D-Glucarate + NADH + H+ (R02957, EC 1.2.1.3). Catalysed by aldehyde dehydrogenase (NAD+): ALDH1B1 (118979740), 118981744, ALDH2 (118991102), ALDH3A2 (119002789); aldehyde dehydrogenase family 9 member A1: ALDH9A1 (118979265); aldehyde dehydrogenase family 7 member A1: ALDH7A1 (118974985).
- 2,5-Dioxopentanoate <=> 2-Oxoglutarate. 2,5-Dioxopentanoate + NADP+ + H2O <=> 2-Oxoglutarate + NADPH + H+ (R00264, EC 1.2.1.3). Catalysed by aldehyde dehydrogenase (NAD+): ALDH1B1, 118981744, ALDH2, ALDH3A2.

Name of this pathway: Ascorbate and aldarate metabolism - Sturnira hondurensis
KEGG pathway shon00053
Class: Metabolism > Carbohydrate metabolism
